DNA damage response > base excision repair (BER) > DNA ligase (LIG1)
Physcomitrium patens, MapMan bin assignment (PLAZA 5.0)

Identifier: 14.5.5
Parent bin: DNA damage response > base excision repair (BER)

Genes assigned to this bin (2):
- Pp3c13_20200
- Pp3c13_20209
